Lipoprotein biosynthesis (signal peptide cleavage) in Carboxydocella thermautotrophica

Class: Protein modification. Proteins placed by automatic annotation (unreviewed entries).

Other members. Genes: lspA (CFE_0914, A0A2R4MZ46)
